Valine, leucine and isoleucine biosynthesis - Flavobacterium anhuiense
KEGG pathway fjg00290
Organism: Flavobacterium anhuiense (Prokaryotes > Bacteria > Bacteroidota > Flavobacterium)
Projected from a reference pathway through KEGG orthologs, so not all of it need apply to this organism.
Class: Metabolism > Amino acid metabolism

[Valine/isoleucine biosynthesis, pyruvate => valine / 2-oxobutanoate => isoleucine (module M00019, complete in this genome)]
1) Pyruvate => (S)-2-Acetolactate. (S)-2-Acetolactate + CO2 <=> 2 Pyruvate (R00226, EC 2.2.1.6). Catalysed by acetolactate synthase I/II/III large subunit: ilvB (BB050_03774); acetolactate synthase I/III small subunit: ilvH_1 (BB050_03544), ilvH_2 (BB050_03773).
2) (S)-2-Acetolactate <=> 3-Hydroxy-3-methyl-2-oxobutanoic acid (R05071, EC 1.1.1.86). Catalysed by ketol-acid reductoisomerase: ilvC (BB050_03772).
3) 3-Hydroxy-3-methyl-2-oxobutanoic acid <=> (R)-2,3-Dihydroxy-3-methylbutanoate. (R)-2,3-Dihydroxy-3-methylbutanoate + NADP+ <=> 3-Hydroxy-3-methyl-2-oxobutanoic acid + NADPH + H+ (R04440, EC 1.1.1.86). Catalysed by ketol-acid reductoisomerase: ilvC.
  Alternative to steps 2-3: (S)-2-Acetolactate => (R)-2,3-Dihydroxy-3-methylbutanoate. (R)-2,3-Dihydroxy-3-methylbutanoate + NADP+ <=> (S)-2-Acetolactate + NADPH + H+ (R04439, EC 1.1.1.86). Catalysed by ketol-acid reductoisomerase: ilvC.
4) (R)-2,3-Dihydroxy-3-methylbutanoate => 3-Methyl-2-oxobutanoic acid. (R)-2,3-Dihydroxy-3-methylbutanoate <=> 3-Methyl-2-oxobutanoic acid + H2O (R04441, EC 4.2.1.9). Catalysed by dihydroxy-acid dehydratase: ilvD (BB050_03775).
5) 3-Methyl-2-oxobutanoic acid => L-Valine. L-Valine + 2-Oxoglutarate <=> 3-Methyl-2-oxobutanoic acid + L-Glutamate (R01214, EC 2.6.1.42). Catalysed by branched-chain amino acid aminotransferase: ilvE (BB050_02364), ilvK (BB050_02830).
6) New starting compound: 2-Oxobutanoate => (S)-2-Aceto-2-hydroxybutanoate. Pyruvate + 2-Oxobutanoate <=> (S)-2-Aceto-2-hydroxybutanoate + CO2 (R08648, EC 2.2.1.6). Catalysed by acetolactate synthase I/II/III large subunit: ilvB; acetolactate synthase I/III small subunit: ilvH_1, ilvH_2.
7) (S)-2-Aceto-2-hydroxybutanoate <=> (R)-3-Hydroxy-3-methyl-2-oxopentanoate (R05069, EC 1.1.1.86). Catalysed by ketol-acid reductoisomerase: ilvC.
8) (R)-3-Hydroxy-3-methyl-2-oxopentanoate <=> (R)-2,3-Dihydroxy-3-methylpentanoate. (R)-2,3-Dihydroxy-3-methylpentanoate + NADP+ <=> (R)-3-Hydroxy-3-methyl-2-oxopentanoate + NADPH + H+ (R05068, EC 1.1.1.86). Catalysed by ketol-acid reductoisomerase: ilvC.
9) (R)-2,3-Dihydroxy-3-methylpentanoate => (S)-3-Methyl-2-oxopentanoic acid. (R)-2,3-Dihydroxy-3-methylpentanoate <=> (S)-3-Methyl-2-oxopentanoic acid + H2O (R05070, EC 4.2.1.9). Catalysed by dihydroxy-acid dehydratase: ilvD.
10) (S)-3-Methyl-2-oxopentanoic acid => L-Isoleucine. L-Isoleucine + 2-Oxoglutarate <=> (S)-3-Methyl-2-oxopentanoic acid + L-Glutamate (R02199, EC 2.6.1.42). Catalysed by branched-chain amino acid aminotransferase: ilvE, ilvK.

[Isoleucine biosynthesis, pyruvate => 2-oxobutanoate (module M00535, complete in this genome)]
1) Pyruvate => (R)-2-Methylmalate. Acetyl-CoA + Pyruvate + H2O <=> (R)-2-Methylmalate + CoA (R07399, EC 2.3.3.21). Catalysed by (R)-citramalate synthase: leuA_1 (BB050_01318).
2) (R)-2-Methylmalate => 2-Methylmaleate. (R)-2-Methylmalate <=> 2-Methylmaleate + H2O (R03896, EC 4.2.1.35). Catalysed by 3-isopropylmalate/(R)-2-methylmalate dehydratase large subunit: leuC (BB050_01316); 3-isopropylmalate/(R)-2-methylmalate dehydratase small subunit: leuD (BB050_01317).
3) 2-Methylmaleate => D-erythro-3-Methylmalate. 2-Methylmaleate + H2O <=> D-erythro-3-Methylmalate (R03898, EC 4.2.1.35). Catalysed by 3-isopropylmalate/(R)-2-methylmalate dehydratase large subunit: leuC; 3-isopropylmalate/(R)-2-methylmalate dehydratase small subunit: leuD.
4) D-erythro-3-Methylmalate => 2-Oxobutanoate. 2-Oxobutanoate + CO2 + NADH + H+ <=> D-erythro-3-Methylmalate + NAD+ (R00994, EC 1.1.1.85). Catalysed by 3-isopropylmalate dehydrogenase: leuB_1 (BB050_01319), leuB_2 (BB050_03776).

[Leucine biosynthesis, 2-oxoisovalerate => 2-oxoisocaproate (module M00432, complete in this genome)]
1) 3-Methyl-2-oxobutanoic acid + Acetyl-CoA => alpha-Isopropylmalate. alpha-Isopropylmalate + CoA <=> Acetyl-CoA + 3-Methyl-2-oxobutanoic acid + H2O (R01213, EC 2.3.3.13). Catalysed by 2-isopropylmalate synthase: leuA_2 (BB050_03777).
2) alpha-Isopropylmalate <=> (2R,3S)-3-Isopropylmalate. alpha-Isopropylmalate <=> 2-Isopropylmaleate + H2O (R03968, EC 4.2.1.33). Catalysed by 3-isopropylmalate/(R)-2-methylmalate dehydratase large subunit: leuC; 3-isopropylmalate/(R)-2-methylmalate dehydratase small subunit: leuD. Then: (2R,3S)-3-Isopropylmalate <=> 2-Isopropylmaleate + H2O (R04001, EC 4.2.1.33). Catalysed by 3-isopropylmalate/(R)-2-methylmalate dehydratase large subunit: leuC; 3-isopropylmalate/(R)-2-methylmalate dehydratase small subunit: leuD.
3) (2R,3S)-3-Isopropylmalate => 4-Methyl-2-oxopentanoate. (2R,3S)-3-Isopropylmalate + NAD+ <=> (2S)-2-Isopropyl-3-oxosuccinate + NADH + H+ (R04426, EC 1.1.1.85). Catalysed by 3-isopropylmalate dehydrogenase: leuB_1, leuB_2. Then: 4-Methyl-2-oxopentanoate + CO2 <=> (2S)-2-Isopropyl-3-oxosuccinate (R01652). Non-enzymatic.

[Further reactions]
  L-Threonine => 2-Oxobutanoate. L-Threonine <=> 2-Oxobutanoate + Ammonia (R00996, EC 4.3.1.19). Catalysed by threonine dehydratase: ilvA (BB050_00697).
  3-Methyl-2-oxobutanoic acid => L-Valine. L-Valine + H2O + NAD+ <=> 3-Methyl-2-oxobutanoic acid + Ammonia + NADH + H+ (R01434, EC 1.4.1.9). Catalysed by leucine dehydrogenase: ldh (BB050_00443).
  (S)-3-Methyl-2-oxopentanoic acid => L-Isoleucine. L-Isoleucine + NAD+ + H2O <=> (S)-3-Methyl-2-oxopentanoic acid + Ammonia + NADH + H+ (R02196, EC 1.4.1.9). Catalysed by leucine dehydrogenase: ldh.
  L-Leucine <=> 4-Methyl-2-oxopentanoate. L-Leucine + H2O + NAD+ <=> 4-Methyl-2-oxopentanoate + Ammonia + NADH + H+ (R01088, EC 1.4.1.9). Catalysed by leucine dehydrogenase: ldh.
  L-Leucine <=> 4-Methyl-2-oxopentanoate. L-Leucine + 2-Oxoglutarate <=> 4-Methyl-2-oxopentanoate + L-Glutamate (R01090, EC 2.6.1.42). Catalysed by branched-chain amino acid aminotransferase: ilvE, ilvK.

[Modules complete in this genome]
  Valine/isoleucine biosynthesis, pyruvate => valine / 2-oxobutanoate => isoleucine (M00019)
  Isoleucine biosynthesis, pyruvate => 2-oxobutanoate (M00535)
  Isoleucine biosynthesis, threonine => 2-oxobutanoate => isoleucine (M00570)
  Leucine biosynthesis, 2-oxoisovalerate => 2-oxoisocaproate (M00432)
